RNA biosynthesis > transcriptional regulation > NIN-like  transcription factor superfamily
Saccharum spontaneum, MapMan bin assignment (PLAZA 5.0)

Identifier: 15.5.6
Parent bin: RNA biosynthesis > transcriptional regulation
Child terms with annotated genes: RNA biosynthesis > transcriptional regulation > NIN-like  transcription factor superfamily > transcription factor (RKD) (14); RNA biosynthesis > transcriptional regulation > NIN-like  transcription factor superfamily > transcription factor (NLP) (18)

RNA biosynthesis > transcriptional regulation > NIN-like  transcription factor superfamily > transcription factor (RKD) (14):
- Sspon.04G0003520-2D
- Sspon.08G0011160-4D
- Sspon.05G0005260-3C
- Sspon.03G0013400-1A
- Sspon.03G0013400-3C
- Sspon.03G0013400-2B
- Sspon.08G0011160-1T
- Sspon.08G0011160-3C
- Sspon.08G0011160-1A
- Sspon.05G0005260-4D
- Sspon.04G0003520-1A
- Sspon.05G0005260-1A
- Sspon.07G0018560-2D
- Sspon.05G0005260-2B

RNA biosynthesis > transcriptional regulation > NIN-like  transcription factor superfamily > transcription factor (NLP) (18):
Sspon.01G0034540-1B, Sspon.05G0007940-1A, Sspon.04G0018820-1A, Sspon.02G0008480-3D, Sspon.04G0018820-4D, Sspon.05G0007940-3C, Sspon.02G0008490-2B, Sspon.01G0034540-2C, Sspon.04G0018820-3C, Sspon.02G0008480-2C, Sspon.04G0018820-2B, Sspon.05G0007940-4D, Sspon.05G0007940-2B, Sspon.01G0034540-3D, Sspon.04G0018820-1P, Sspon.03G0025160-2C, Sspon.03G0025160-1A, Sspon.02G0008490-1A
